MapMan bin: Vesicle trafficking > Golgi-ER retrograde trafficking > protein cargo receptor activities > membrane protein cargo receptor (RER1)
Species: Setaria viridis
Database: MapMan bin assignment (PLAZA 5.0)
Identifier: 22.2.2.5
Parent bin: Vesicle trafficking > Golgi-ER retrograde trafficking > protein cargo receptor activities

Genes assigned to this bin (2):
- LOC117853756 (protein RER1A)
- LOC117857735 (protein RER1A)
